L-valine degradation in Methylobacterium phyllostachyos

Class: Amino-acid degradation. Proteins placed by automatic annotation (unreviewed entries).

Member: 3-hydroxyisobutyrate dehydrogenase (EC 1.1.1.31). Genes: SAMN05216360_12118 (A0A1H0J2W6)
  3-hydroxy-2-methylpropanoate + NAD(+) = 2-methyl-3-oxopropanoate + NADH + H(+) [RHEA:17681]
